Selenocysteinyl-tRNA(Sec) biosynthesis in Myiagra hebetior

Class: Aminoacyl-tRNA biosynthesis. Proteins placed by automatic annotation (unreviewed entries).

Sub-pathway: selenocysteinyl-tRNA(Sec) from L-seryl-tRNA(Sec) (archaeal/eukaryal route)
Step 2 of 2: O-phospho-L-seryl-tRNA(Sec):L-selenocysteinyl-tRNA synthase (EC 2.9.1.2). Genes: Sepsecs (MYIHEB_R04076, A0A7K9JG10)
  O-phospho-L-seryl-tRNA(Sec) + selenophosphate + H2O = L-selenocysteinyl-tRNA(Sec) + 2 phosphate [RHEA:25041]
